Organism: Legionella waltersii. Proteins placed by automatic annotation (unreviewed entries).

Member: 3-hydroxyisobutyrate dehydrogenase (EC 1.1.1.31). Genes: Lwal_2358 (A0A0W1A5I5)
  3-hydroxy-2-methylpropanoate + NAD(+) = 2-methyl-3-oxopropanoate + NADH + H(+) [RHEA:17681]

Pathway: L-valine degradation (amino-acid degradation) in Legionella waltersii.
